Organism: Capsicum annuum
Source: MapMan bin assignment (PLAZA 5.0)

Genes assigned to this bin (9):
CAN.G282.2, CAN.G222.143, CAN.G282.6, CAN.G282.1, CAN.G282.9, CAN.G282.5, CAN.G245.7, CAN.G222.156, CAN.G222.146

MapMan bin: Protein translocation > nucleus > nucleocytoplasmic transport > cargo receptor activities > import karyopherin (IMB3)
Identifier: 23.5.1.2.4
Parent bin: Protein translocation > nucleus > nucleocytoplasmic transport > cargo receptor activities
